RNA processing > organelle machinery > post-transcriptional gene expression regulation > plastidial mRNA processing factor (PPR10)
Citrus clementina, MapMan bin assignment (PLAZA 5.0)

Identifier: 16.11.5.3
Parent bin: RNA processing > organelle machinery > post-transcriptional gene expression regulation

Genes assigned to this bin (2):
- LOC18035263 (pentatricopeptide repeat-containing protein At5g02860)
- LOC18055997 (pentatricopeptide repeat-containing protein At2g18940, chloroplastic)
